Organism: Roseicyclus persicicus. Proteins placed by automatic annotation (unreviewed entries).

Member: acyl phosphate:glycerol-3-phosphate acyltransferase (EC 2.3.1.275). Genes: plsY (HCU73_13465, A0A7X6K093)
  an acyl phosphate + sn-glycerol 3-phosphate = a 1-acyl-sn-glycero-3-phosphate + phosphate [RHEA:34075]
Member: phosphate acyltransferase (EC 2.3.1.274). Genes: plsX (HCU73_14665, A0A7X6H2U4)
  a fatty acyl-[ACP] + phosphate = an acyl phosphate + holo-[ACP] [RHEA:42292]

Pathway: phospholipid metabolism (lipid metabolism) in Roseicyclus persicicus.
